Organism: Nocardioides marinus. Proteins placed by automatic annotation (unreviewed entries).

Sub-pathway: (R)-pantoate from 3-methyl-2-oxobutanoate
Step 1 of 2: 3-methyl-2-oxobutanoate hydroxymethyltransferase (EC 2.1.2.11). Genes: panB (BKA05_001322, A0A7Y9YEK2)
  (6R)-5,10-methylene-5,6,7,8-tetrahydrofolate + 3-methyl-2-oxobutanoate + H2O = 2-dehydropantoate + (6S)-5,6,7,8-tetrahydrofolate [RHEA:11824]

Sub-pathway: beta-alanine from L-aspartate
Step 1 of 1: aspartate 1-decarboxylase (EC 4.1.1.11). Genes: panD (BKA05_003131, A0A7Y9YG57)
  L-aspartate + H(+) = beta-alanine + CO2 [RHEA:19497]

Sub-pathway: (R)-pantothenate from (R)-pantoate and beta-alanine
Step 1 of 1: pantoate--beta-alanine ligase (AMP-forming) (EC 6.3.2.1). Genes: panC (BKA05_003132, A0A7Z0C4T2)
  (R)-pantoate + beta-alanine + ATP = (R)-pantothenate + AMP + diphosphate + H(+) [RHEA:10912]

Pathway: (R)-pantothenate biosynthesis (cofactor biosynthesis) in Nocardioides marinus.
